L-cysteine biosynthesis in Komagataeibacter rhaeticus

Class: Amino-acid biosynthesis. Proteins placed by automatic annotation (unreviewed entries).

Sub-pathway: L-cysteine from L-serine
Step 1 of 2: serine O-acetyltransferase (EC 2.3.1.30). Genes: cysE (GWK63_02735, A0A181C7Q5)
  L-serine + acetyl-CoA = O-acetyl-L-serine + CoA [RHEA:24560]
